Carbohydrate-active enzymes of one genome, by CAZy family (locus or protein name [GenBank protein]).
Glycoside Hydrolases (GH) in 3 proteins; GlycosylTransferases (GT) in 25 proteins; Carbohydrate Esterases (CE) in 1 proteins; Carbohydrate-Binding Modules (CBM) in 2 proteins

GH23
  AXW77_04095 [AMK28553.1]
GH23+CBM50
  AXW77_03155 [AMK27540.1]
GHnc
  AXW77_07585 [AMK28351.1]
GT2
  AXW77_05550 [AMK27974.1]
  AXW77_05600 [AMK27984.1]
  AXW77_05635 [AMK27990.1]
  AXW77_05590 [AMK27982.1]
  AXW77_07115 [AMK28262.1]
  AXW77_07215 [AMK28280.1]
GT2+CBM47
  AXW77_07100 [AMK28259.1]
GT2+GT2
  AXW77_05585 [AMK27981.1]
GT4
  AXW77_05545 [AMK27973.1]
  AXW77_05535 [AMK27971.1]
  AXW77_05555 [AMK27975.1]
GT9
  AXW77_05640 [AMK27991.1]
  AXW77_05575 [AMK27979.1]
GT19
  AXW77_01375 [AMK27213.1]
GT28
  AXW77_05100 [AMK27888.1]
GT30
  AXW77_03460 [AMK27593.1]
GT42
  AXW77_05605 [AMK27985.1]
GT51
  AXW77_02485 [AMK27417.1]
GT66
  AXW77_05540 [AMK27972.1]
GT82
  AXW77_05595 [AMK27983.1]
GT107+GT107
  AXW77_06960 [AMK28239.1]
GT119
  AXW77_06310 [AMK28120.1]
  AXW77_05095 [AMK27887.1]
GTnc
  AXW77_06460 [AMK28146.1]
  AXW77_07120 [AMK28263.1]
CE11
  AXW77_00665 [AMK27076.1]

Together, these records describe Campylobacter jejuni RM3194.